Glycerolipid metabolism in unclassified Oscillibacter (metagenomic species pangenome msp_0988)
Subsystem of Gut microbiome atlas model msp_0988, a genome-scale metabolic model of unclassified Oscillibacter (metagenomic species pangenome msp_0988). It holds 10 reactions.
The model file names no subsystems; reactions are grouped by the subsystem or pathway that their identifiers have in BiGG, VMH, KEGG or MetaCyc, so a group may be only a fragment of its pathway.

1. Glycerol:NAD+ oxidoreductase, EC 1.1.1.1, 1.1.1.2, 1.1.1.21, 1.1.1.72
   NADH + H+ + D-Glyceraldehyde → NAD + Glycerol  (cytosol)

2. ATP:glycerol 3-phosphotransferase, EC 2.7.1.30
   ATP + Glycerol → ADP + Glycerol-3-phosphate  (cytosol)

3. acyl-CoA:sn-glycerol-3-phosphate 1-O-acyltransferase, EC 2.3.1.15
   Glycerol-3-phosphate + Acyl-CoA → CoA + 1-Acyl-sn-glycerol 3-phosphate  (cytosol)

4. 1-acylglycerol-3-phosphate O-acyltransferase, EC 2.3.1.51
   1-Acyl-sn-glycerol 3-phosphate + Acyl-CoA → CoA + 1,2-diacyl-sn-glycerol 3-phosphate  (cytosol)

5. Glycerol:NADP+ oxidoreductase, EC 1.1.1.1, 1.1.1.2, 1.1.1.21, 1.1.1.72
   NADPH + H+ + D-Glyceraldehyde → NADP + Glycerol  (cytosol)

6. ATP:1,2-diacylglycerol 3-phosphotransferase, EC 2.7.1.107
   ATP + 1,2-Diacyl-sn-glycerol → ADP + 1,2-diacyl-sn-glycerol 3-phosphate  (cytosol)

7. 1,2-Diacyl-sn-glycerol acylhydrolase, EC 3.1.1.3, 3.1.1.79
   H2O + 1,2-Diacyl-sn-glycerol → Carboxylic acid + H+ + Glyceride  (cytosol)

8. Glycerol-ester acylhydrolase, EC 3.1.1.23, 3.1.1.79
   H2O + Glyceride → Carboxylic acid + H+ + Glycerol  (cytosol)

9. UDPglucose:1,2-diacylglycerol 3-D-glucosyltransferase, EC 2.4.1.157
   UDP-glucose + 1,2-Diacyl-sn-glycerol ⇌ UDP + Glcbeta1->3acyl2Gro  (cytosol)

10. Diglucosyl diacylglycerol synthase, EC 2.4.1.-
   UDP-glucose + Glcbeta1->3acyl2Gro ⇌ UDP + Diglucosyl-diacylglycerol  (cytosol)